One subsystem of EMBL GEMs Bradyrhizobium erythrophlei GAS478, a genome-scale metabolic model of Bradyrhizobium erythrophlei GAS478: 3 reactions and 3 genes.
The model file names no subsystems; reactions are grouped by the subsystem or pathway that their identifiers have in BiGG, VMH, KEGG or MetaCyc, so a group may be only a fragment of its pathway.

1. ACP1 FMN, EC 3.1.3.2
   FMN + H2O => Phosphate + Riboflavin  (cytosol)
   Genes: WP_074276628.1

2. GTP cyclohydrolase II
   GTP + 3 H2O => Formate + 2 H+ + Diphosphate + 2 5 Diamino 6 hydroxy 4 5 phosphoribosylamino pyrimidine  (cytosol)
   Genes: WP_074279822.1 or WP_083641003.1

3. Diaminohydroxyphosphoribosylaminopyrimidine deaminase
   H+ + H2O + 2 5 Diamino 6 hydroxy 4 5 phosphoribosylamino pyrimidine => 5-Amino-6-(5'-phosphoribosylamino)uracil + Ammonium  (cytosol)

Subsystem: Riboflavin metabolism